Organism: Oryza sativa japonica
Source: OryzaCyc PMN 17 (computationally predicted pathway/genome database)

Steps:
1. GMP + H2O => guanosine + phosphate (EC 3.1.3.5)
   no enzyme is linked to this step in the database
2. guanosine + H2O => D-ribofuranose + guanine (EC 3.2.2.1)
   no enzyme is linked to this step in the database
3. H+ + H2O + guanine => xanthine + ammonium (EC 3.5.4.3)
   enzyme: guanine deaminase, encoded by Os12g0468600
4. xanthine + NAD+ + H2O <=> urate + NADH + H+ (EC 1.17.1.4)
   enzyme: xanthine dehydrogenase, encoded by Os03g0429800
5. H+ + H2O + guanosine => ammonium + xanthosine (EC 3.5.4.15)
   enzyme: guanosine deaminase, encoded by Os07g0245100, Os03g0833900
   follows step 1
6. xanthosine + H2O => D-ribofuranose + xanthine (EC 3.2.2.1)
   no enzyme is linked to this step in the database
7. H+ + AMP + H2O => IMP + ammonium (EC 3.5.4.17, 3.5.4.6)
   enzyme: adenosine-phosphate deaminase, encoded by Os05g0349200, Os07g0693500
8. IMP + H2O + NAD+ <=> XMP + NADH + H+ (EC 1.1.1.205)
   enzyme: IMP dehydrogenase, encoded by Os03g0780500, Os02g0818000
9. XMP + H2O => xanthosine + phosphate (EC 3.1.3.5)
   no enzyme is linked to this step in the database
10. IMP + H2O => inosine + phosphate (EC 3.1.3.99, 3.1.3.5)
   no enzyme is linked to this step in the database
   follows step 7
11. inosine + H2O => D-ribofuranose + hypoxanthine (EC 3.2.2.2)
   enzyme: inosine nucleosidase, encoded by Os03g0425200, Os05g0406100
12. hypoxanthine + NAD+ + H2O => xanthine + NADH + H+ (EC 1.17.1.4)
   no enzyme is linked to this step in the database

Genes (10): Os12g0468600, Os03g0429800, Os07g0245100, Os03g0833900, Os05g0349200, Os07g0693500, Os03g0780500, Os02g0818000, Os03g0425200, Os05g0406100

The pathway described above is: purine nucleotides degradation I (plants)

Identifier: PWY-5044
Pathway class: Purine Nucleotide Degradation
Sub-pathways: superpathway of guanosine nucleotides degradation (plants); adenosine nucleotides degradation I
Linked pathways: urate -> urate conversion to allantoin I
